MapMan bin: Cytoskeleton organisation > microtubular network > microtubule Tubulin heterodimer formation > gamma-Tubulin Ring Complex (gamma-TuRC) > component GCP5
Species: Lactuca sativa
Database: MapMan bin assignment (PLAZA 5.0)
Identifier: 20.1.2.1.5
Parent bin: Cytoskeleton organisation > microtubular network > microtubule Tubulin heterodimer formation > gamma-Tubulin Ring Complex (gamma-TuRC)

Genes assigned to this bin (1):
- Lsat_1_v5_gn_6_69040
